NBPF1
Organism: Homo sapiens
Evidence: text mining, prediction, high-throughput screens or automatic expansion of pathway diagrams; not curated as such by hand
Identifier: Q3BBV0
Protein name: NBPF family member NBPF1

Text-mined or predicted regulation:
1. CTCF (Transcriptional repressor CTCF) regulates transcription of NBPF1 [ENCODE-proximal, PAZAR, DoRothEA confidence D; PMID 21795385]
2. E2F1 (Transcription factor E2F1) regulates transcription of NBPF1 [PAZAR, DoRothEA confidence D; PMID 21310950]
3. E2F4 (Transcription factor E2F4) regulates transcription of NBPF1 [PAZAR, DoRothEA confidence D; PMID 21247883]
4. ETS1 (Protein C-ets-1) regulates transcription of NBPF1 [ENCODE-proximal, PAZAR, DoRothEA confidence D; PMID 20019798]
5. MITF (Microphthalmia-associated transcription factor) regulates transcription of NBPF1 [PAZAR, DoRothEA confidence D; PMID 21258399]
6. TP53 (Cellular tumor antigen p53) regulates transcription of NBPF1 [PAZAR, DoRothEA confidence D; PMID 21394211]
7. Transcription factors without a cited paper, each regulates transcription of NBPF1: ATF3, BCL11A, BCL3, BCLAF1, BDP1, BHLHE40, BRF1, BRF2, CTCFL, E2F6, ELK4, EP300, ESRRA, FOSL1, FOSL2, GABPA, GATA2, GTF2B, GTF2F1, HDAC2, HMGN3, IRF3, JUN, JUND, MAFF, MAFK, MAX, MXI1, NFE2, NR2C2, NR3C1, NRF1, PPARGC1A, RAD21, RXRA, SETDB1, SIN3A, SIRT6, SMARCA4, SMARCB1, SMC3, SP1, SPI1, SREBF1, SREBF2, SRF, STAT1, STAT2, SUZ12, TCF12, TCF4, TRIM28, USF2, XRCC4, ZBTB33, ZBTB7A, ZNF274 [ENCODE-proximal]; CEBPA, FOS, FOXP1, GATA3, HNF4A, PRDM14, TFAP2C [PAZAR, DoRothEA confidence D]; EGR1, FOXA1, ZNF263 [ENCODE-proximal, PAZAR, DoRothEA confidence D]